One subsystem of KBase model GCF_001412575.1, a genome-scale metabolic model of Limnohabitans sp. 103DPR2: 3 reactions and 3 genes.
The model file names no subsystems; reactions are grouped by the subsystem or pathway that their identifiers have in BiGG, VMH, KEGG or MetaCyc, so a group may be only a fragment of its pathway.

1. 3-Hydroxy-L-kynurenine hydrolase, EC 3.7.1.3
   H2O + 3-Hydroxy-L-kynurenine -> L-Alanine + H+ + 3-Hydroxyanthranilate  (cytosol)
   Genes: L103DPR2_RS04330
   KEGG R02668

2. L-tryptophan:oxygen 2,3-oxidoreductase (decyclizing), EC 1.13.11.11, 1.13.11.52
   O2 + L-Tryptophan -> N-Formylkynurenine  (cytosol)
   Genes: L103DPR2_RS04325
   KEGG R00678

3. N-Formyl-L-kynurenine amidohydrolase, EC 3.5.1.9
   H2O + N-Formylkynurenine <-> Formate + H+ + L-Kynurenine  (cytosol)
   Genes: L103DPR2_RS04335
   KEGG R01959

Subsystem: Tryptophan metabolism